Dimethylallyl diphosphate biosynthesis in Williamsia sterculiae

Class: Isoprenoid biosynthesis. Proteins placed by automatic annotation (unreviewed entries).

Sub-pathway: dimethylallyl diphosphate from (2E)-4-hydroxy-3-methylbutenyl diphosphate
Step 1 of 1: 4-hydroxy-3-methylbut-2-enyl diphosphate reductase (EC 1.17.7.4). Genes: ispH (SAMN05445060_0884, A0A1N7DSV4)
  dimethylallyl diphosphate + 2 oxidized [2Fe-2S]-[ferredoxin] + H2O = (2E)-4-hydroxy-3-methylbut-2-enyl diphosphate + 2 reduced [2Fe-2S]-[ferredoxin] + 2 H(+) [RHEA:24825]
  isopentenyl diphosphate + 2 oxidized [2Fe-2S]-[ferredoxin] + H2O = (2E)-4-hydroxy-3-methylbut-2-enyl diphosphate + 2 reduced [2Fe-2S]-[ferredoxin] + 2 H(+) [RHEA:24488]
